Alternate Carbon Metabolism in Oceanibulbus indolifex HEL 45
Subsystem of EMBL GEMs Oceanibulbus indolifex HEL 45, a genome-scale metabolic model of Oceanibulbus indolifex HEL 45. It holds 79 reactions and 77 genes.
The model file names no subsystems; reactions are grouped by the subsystem or pathway that their identifiers have in BiGG, VMH, KEGG or MetaCyc, so a group may be only a fragment of its pathway.

- H2O + 2-Hydroxyhepta-2-4-dienedioate -> 2,4-Dihydroxyhept-2-enedioate in the cytosol. 2hh24dd hydratase, no gene assigned.
- 2,4-Dihydroxyhept-2-enedioate -> Pyruvate + Succinic semialdehyde in the cytosol. 2,4-dihydroxyhept-2-ene-1,7-dioic acid aldolase (EC 4.1.2.52), encoded by WP_007119092.1.
- 2-Dehydro-3-deoxy-D-galactonate 6-phosphate <-> Glyceraldehyde 3-phosphate + Pyruvate in the cytosol. 2-dehydro-3-deoxy-6-phosphogalactonate aldolase (EC 4.1.2.55), no gene assigned.
- D-Ribulose 5-phosphate <-> D-Arabinose 5-phosphate in the cytosol. Arabinose-5-phosphate isomerase (EC 5.3.1.13), encoded by WP_007118515.1.
- N-acetylmuramate 6-phosphate + H2O -> N-Acetyl-D-glucosamine 6-phosphate + D-Lactate in the cytosol. N-acetylmuramate 6-phosphate hydrolase (EC 4.2.1.126), no gene assigned.
- N-Acetyl-D-glucosamine 6-phosphate + H2O -> Acetate + D-Glucosamine 6-phosphate in the cytosol. N-acetylglucosamine-6-phosphate deacetylase (EC 3.5.1.25), encoded by WP_007118183.1.
- D-Glyceraldehyde + H+ + Nicotinamide adenine dinucleotide - reduced <-> Glycerol + Nicotinamide adenine dinucleotide in the cytosol. Alcohol dehydrogenase (glycerol) (EC 1.1.1.72), encoded by WP_007118459.1 or WP_007120497.1.
- ATP + Glycerol -> ADP + Glycerol 3-phosphate + H+ in the cytosol. Glycerol kinase (EC 2.7.1.30), encoded by WP_040702080.1.
- Glycerol 3-phosphate + Nicotinamide adenine dinucleotide phosphate <-> Dihydroxyacetone phosphate + H+ + Nicotinamide adenine dinucleotide phosphate - reduced in the cytosol. Glycerol-3-phosphate dehydrogenase (NADP) (EC 1.1.1.94), encoded by WP_007118443.1.
- Nicotinamide adenine dinucleotide + Butanol <-> Butanal + H+ + Nicotinamide adenine dinucleotide - reduced in the cytosol. Alcohol dehydrogenase (butanol) (EC 1.1.1, 1.1.1.-), encoded by WP_007118459.1.
- Butanal + H2O + Nicotinamide adenine dinucleotide -> Butyrate (n-C4:0) + 2 H+ + Nicotinamide adenine dinucleotide - reduced in the cytosol. Aldehyde dehydrogenase (butanal, NAD), encoded by WP_007118772.1.
- H2O + Nicotinamide adenine dinucleotide + Phenylacetaldehyde <-> 2 H+ + Nicotinamide adenine dinucleotide - reduced + Phenylacetic acid in the cytosol. Aldehyde dehydrogenase (phenylacetaldehyde, NAD) (EC 1.2.1.5), encoded by WP_007120217.1.
- ATP + Coenzyme A + Phenylacetic acid -> AMP + Phenylacetyl-CoA + Diphosphate in the cytosol. Phenylacetate-CoA ligase (EC 6.2.1.30), encoded by WP_007118695.1 or WP_007118800.1.
- H+ + Nicotinamide adenine dinucleotide phosphate - reduced + O2 + Phenylacetyl-CoA -> H2O + Nicotinamide adenine dinucleotide phosphate + Ring 1,2-epoxyphenylacetyl-CoA in the cytosol. Ring 1,2-phenylacetyl-CoA epoxidase (NADPH), no gene assigned.
- Ring 1,2-epoxyphenylacetyl-CoA <-> 2-oxepin-2(3H)-ylideneacetyl-CoA in the cytosol. Ring 1,2-epoxyphenylacetyl-CoA isomerase (oxepin-CoA forming), encoded by WP_007119867.1.
- 2-oxepin-2(3H)-ylideneacetyl-CoA + 2 H2O + Nicotinamide adenine dinucleotide phosphate -> 3-oxo-5,6-dehydrosuberyl-CoA + 2 H+ + Nicotinamide adenine dinucleotide phosphate - reduced in the cytosol. Oxepin-CoA hydrolase/ 3-oxo-5,6-dehydrosuberyl-CoA semialdehyde dehydrogenase (NADP+), encoded by WP_007118518.1.
- 3-oxo-5,6-dehydrosuberyl-CoA + Coenzyme A -> 2,3-dehydroadipyl-CoA + Acetyl-CoA in the cytosol. 3-oxo-5,6-dehydrosuberyl-CoA thiolase (EC 2.3.1.223), encoded by WP_007118524.1 and WP_007119867.1.
- 2,3-dehydroadipyl-CoA + H2O <-> (3S)-3-Hydroxyadipyl-CoA in the cytosol. 2,3-dehydroadipyl-CoA hydratase (EC 4.2.1.17), encoded by WP_007118904.1 or WP_009827030.1 or WP_083804573.1.
- (3S)-3-Hydroxyadipyl-CoA + Nicotinamide adenine dinucleotide <-> H+ + Nicotinamide adenine dinucleotide - reduced + 3-Oxoadipyl-CoA in the cytosol. 3-hydroxyadipyl-CoA dehydrogenase (NAD+) (EC 1.1.1.35), no gene assigned.
- Allantoate + 2 H+ + 2 H2O -> CO2 + 2 Ammonium + (-)-Ureidoglycolate in the cytosol. Allantoate amidohydrolase (EC 3.5.3.9), encoded by WP_007118790.1.
- D Arabinose <-> D-Ribulose in the cytosol. L-fucose isomerase (EC 5.3.1.3), encoded by WP_007118397.1.
- H2O + Cyclic diguanosine monophosphate -> H+ + 5-Phosphoguanylyl(3->5)guanosine in the cytosol. 3,5-cyclic-nucleotide phosphodiesterase, encoded by WP_007118878.1 or WP_007119526.1 or WP_007120435.1 or WP_040701160.1 or WP_050770378.1.
- Cytidine + H2O -> Cytosine + D-Ribose in the cytosol. Cytidine hydrolase (EC 3.2.2.8), encoded by WP_007119755.1.
- ATP + D-Ribose -> ADP + H+ + Alpha-D-Ribose 5-phosphate in the cytosol. Ribokinase (EC 2.7.1.15), encoded by WP_007118199.1 or WP_007118395.1.
- Alpha-D-Ribose 1-phosphate <-> Alpha-D-Ribose 5-phosphate in the cytosol. Phosphopentomutase (EC 5.4.2, 5.4.2.2, 5.4.2.7), encoded by WP_007119060.1 or WP_007120790.1.
- D-tartrate -> H2O + Oxaloacetate in the cytosol. D(-)-tartrate dehydratase (EC 4.2.1.81), encoded by WP_007120213.1.
- Butanoyl-CoA + Flavin adenine dinucleotide oxidized + H2O + Nicotinamide adenine dinucleotide -> Acetoacetyl-CoA + Flavin adenine dinucleotide reduced + H+ + Nicotinamide adenine dinucleotide - reduced in the cytosol. Fatty acid oxidation (Butanoyl-CoA ), encoded by WP_007118906.1 and WP_009827030.1.
- H2O + Sucrose 6-phosphate -> D-Fructose + D-Glucose 6-phosphate in the cytosol. Beta-fructofuranosidase (EC 3.2.1.26), no gene assigned.
- ATP + D-Fructose -> ADP + D-Fructose 6-phosphate + H+ in the cytosol. Hexokinase (D-fructose:ATP) (EC 2.7.1.4), encoded by WP_007117753.1.
- D-Mannose 6-phosphate <-> D-Fructose 6-phosphate in the cytosol. Mannose-6-phosphate isomerase (EC 5.3.1.8), encoded by WP_007120541.1.
- D-Glucose 1-phosphate <-> D-Glucose 6-phosphate in the cytosol. Phosphoglucomutase (EC 5.4.2.5), encoded by WP_007120790.1.
- D-Glucose 6-phosphate + UDPglucose -> H+ + Alpha,alpha'-Trehalose 6-phosphate + UDP in the cytosol. Alpha,alpha-trehalose-phosphate synthase (UDP-forming) (EC 2.4.1.15), encoded by WP_050770481.1.
- H2O + Alpha,alpha'-Trehalose 6-phosphate -> Phosphate + Trehalose in the cytosol. Trehalose-phosphatase (EC 3.1.3.12), encoded by WP_007121276.1 or WP_050770481.1.
- H2O + Trehalose -> 2 D-Glucose in the cytosol. Alpha,alpha-trehalase (EC 3.2.1.28), no gene assigned.
- Formyl-CoA + Oxalate <-> Formate + Oxalyl-CoA in the cytosol. Formyl-CoA Transferase (EC 2.8.3.16), encoded by WP_007118614.1 or WP_007118628.1.
- D-Galactarate -> 5-Dehydro-4-deoxy-D-glucarate + H2O in the cytosol. Galactarate dehydratase (EC 4.2.1.42), encoded by WP_007121109.1.
- 5-Dehydro-4-deoxy-D-glucarate -> 2-Hydroxy-3-oxopropanoate + Pyruvate in the cytosol. 5-dehydro-4-deoxyglucarate aldolase (EC 4.1.2.20), no gene assigned.
- Hydroxypyruvate <-> 2-Hydroxy-3-oxopropanoate in the cytosol. Hydroxypyruvate isomerase (EC 5.3.1.22), encoded by WP_083804545.1.
- 2-Hydroxy-3-oxopropanoate + H+ + Nicotinamide adenine dinucleotide - reduced <-> (R)-Glycerate + Nicotinamide adenine dinucleotide in the cytosol. Tartronate semialdehyde reductase (EC 1.1.1.60), encoded by WP_007119535.1 or WP_007121367.1.
- D-Galactonate -> 2-Dehydro-3-deoxy-D-galactonate + H2O in the cytosol. Galactonate dehydratase (EC 4.2.1.6), encoded by WP_007119090.1.
- 2-Dehydro-3-deoxy-D-galactonate + ATP -> 2-Dehydro-3-deoxy-D-galactonate 6-phosphate + ADP + H+ in the cytosol. 2-dehydro-3-deoxygalactonokinase (EC 2.7.1.58), encoded by WP_083804566.1.
- Beta D-Galactose -> D-Galactose in the periplasm. Aldose-1-epimerase (EC 5.1.3.3), encoded by WP_007120098.1.
- D-Glucuronate <-> D-Fructuronate in the cytosol. Glucuronate isomerase (D-glucuronate) (EC 5.3.1.12), no gene assigned.
- D-Mannonate + Nicotinamide adenine dinucleotide <-> D-Fructuronate + H+ + Nicotinamide adenine dinucleotide - reduced in the cytosol. Mannonate oxidoreductase (EC 1.1.1.57), encoded by WP_007117744.1.
- ATP + D-Mannose -> ADP + H+ + D-Mannose 6-phosphate in the cytosol. Hexokinase (D-mannose:ATP) (EC 2.7.1.7), no gene assigned.
- D-Mannose 1-phosphate <-> D-Mannose 6-phosphate in the cytosol. Phosphomannomutase (EC 5.4.2.8), encoded by WP_007118427.1 or WP_007120790.1.
- H+ + Hydroxypyruvate + Nicotinamide adenine dinucleotide - reduced -> (R)-Glycerate + Nicotinamide adenine dinucleotide in the cytosol. Hydroxypyruvate reductase (NADH) (EC 1.1.1.81), encoded by WP_007117886.1 or WP_007117984.1 or WP_007118320.1 or WP_007119037.1 or WP_007120521.1.
- H+ + Hydroxypyruvate + Nicotinamide adenine dinucleotide phosphate - reduced -> (R)-Glycerate + Nicotinamide adenine dinucleotide phosphate in the cytosol. Hydroxypyruvate reductase (NADPH) (EC 1.1.1.81), encoded by WP_007117984.1 or WP_007119037.1 or WP_007120521.1.
- H2O + L-Lactaldehyde + Nicotinamide adenine dinucleotide -> 2 H+ + L-Lactate + Nicotinamide adenine dinucleotide - reduced in the cytosol. Lactaldehyde dehydrogenase (EC 1.2.1.22), encoded by WP_007118772.1 or WP_007120497.1.
- H+ + L-Lactaldehyde + Nicotinamide adenine dinucleotide - reduced <-> (S)-Propane-1,2-diol + Nicotinamide adenine dinucleotide in the cytosol. Lacaldehyde reductase (S-propane-1,2-diol forming) (EC 1.1.1.77), encoded by WP_007120592.1 or WP_007121450.1.
- 2-Methylcitrate -> Cis-2-Methylaconitate + H2O in the cytosol. 2-methylcitrate dehydratase (EC 4.2.1.79), no gene assigned.
- Cis-2-Methylaconitate + H2O <-> Methylisocitrate in the cytosol. 2-methylisocitrate dehydratase (EC 4.2.1.99), encoded by WP_007120142.1.
- Maltoheptaose + Phosphate <-> D-Glucose 1-phosphate + Maltohexaose in the cytosol. Maltodextrin phosphorylase (maltoheptaose) (EC 2.4.1.1), no gene assigned.
- Maltopentaose + Phosphate <-> D-Glucose 1-phosphate + Maltotetraose in the cytosol. Maltodextrin phosphorylase (maltopentaose) (EC 2.4.1.1), no gene assigned.
- Maltohexaose + Phosphate <-> D-Glucose 1-phosphate + Maltopentaose in the cytosol. Maltodextrin phosphorylase (maltohexaose) (EC 2.4.1.1), no gene assigned.
- H2O + Maltotetraose -> D-Glucose + Maltotriose in the cytosol. Maltodextrin glucosidase (maltotetraose), no gene assigned.
- H2O + Maltotriose -> D-Glucose + Maltose in the cytosol. Maltodextrin glucosidase (maltotriose) (EC 3.2.1.20), no gene assigned.
- Succinyl-CoA -> (S)-Methylmalonyl-CoA in the cytosol. Methylmalonyl-CoA mutase, encoded by WP_007119259.1.
- H+ + (S)-Methylmalonyl-CoA -> CO2 + Propanoyl-CoA in the cytosol. Methylmalonyl-CoA decarboxylase (EC 4.1.1.9), no gene assigned.
- Phosphate + Propanoyl-CoA -> Coenzyme A + Propanoyl phosphate in the cytosol. Phosphate acetyltransferase (EC 2.3.1.8), no gene assigned.
- ADP + Propanoyl phosphate <-> ATP + Propionate (n-C3:0) in the cytosol. Propionate kinase (EC 2.7.2.15), encoded by WP_007118187.1 or WP_007121276.1.
- ATP + Coenzyme A + Propionate (n-C3:0) -> ADP + Phosphate + Propanoyl-CoA in the cytosol. Acetate-CoA ligase (ADP-forming) (EC 6.2.1.13), encoded by WP_007120235.1.
- (R)-Methylmalonyl-CoA <-> (S)-Methylmalonyl-CoA in the cytosol. Methylmalonyl-CoA epimerase (EC 5.1.99.1), encoded by WP_007118009.1 or WP_007118501.1.
- Succinyl-CoA -> (R)-Methylmalonyl-CoA in the cytosol. Methylmalonyl-CoA mutase (EC 5.4.99.2), encoded by WP_007119259.1.
- D-Mannonate -> 2-Dehydro-3-deoxy-D-gluconate + H2O in the cytosol. D-mannonate hydrolyase (EC 4.2.1.8), no gene assigned.
- 2-Phosphoglycolate + H2O -> Glycolate + Phosphate in the cytosol. Phosphoglycolate phosphatase (EC 3.1.3.18), encoded by WP_007118867.1 or WP_007119477.1 or WP_040700975.1.
- Glycolate + Ubiquinone-8 -> Glyoxylate + Ubiquinol-8 in the cytosol. Glycolate oxidase, encoded by WP_007118645.1 and WP_007118646.1 and WP_007118648.1.
- Glycolate + Menaquinone 8 -> Glyoxylate + Menaquinol 8 in the cytosol. Glycolate oxidase, encoded by WP_007118645.1 and WP_007118646.1 and WP_007118648.1.
- 2-Demethylmenaquinone 8 + Glycolate -> 2-Demethylmenaquinol 8 + Glyoxylate in the cytosol. Glycolate oxidase, encoded by WP_007118645.1 and WP_007118646.1 and WP_007118648.1.
- 2-Deoxy-D-ribose 1-phosphate <-> 2-Deoxy-D-ribose 5-phosphate in the cytosol. Phosphopentomutase 2 (deoxyribose) (EC 5.4.2.7), encoded by WP_007119060.1.
- 2-Deoxy-D-ribose 5-phosphate -> Acetaldehyde + Glyceraldehyde 3-phosphate in the cytosol. Deoxyribose-phosphate aldolase (EC 4.1.2.4), encoded by WP_007118773.1.
- Acetaldehyde + H2O + Nicotinamide adenine dinucleotide -> Acetate + 2 H+ + Nicotinamide adenine dinucleotide - reduced in the cytosol. Aldehyde dehydrogenase (acetaldehyde, NAD) (EC 1.2.1.5), encoded by WP_007117776.1 or WP_007118772.1 or WP_007121465.1 or WP_040702049.1.
- UDPglucose <-> UDPgalactose in the cytosol. UDPglucose 4-epimerase (EC 5.1.3.2), encoded by WP_007118346.1 or WP_007118576.1 or WP_007119091.1 or WP_007120911.1 or WP_007121528.1.
- H2O + Uridine -> D-Ribose + Uracil in the cytosol. Uridine hydrolase (EC 3.2.2.3), encoded by WP_007119755.1.
- (S)-3-Methyl-2-oxopentanoate + Coenzyme A + Ferredoxin (oxidized form 4:2) <-> CO2 + H+ + 2-Methylbutanoyl-CoA + Ferredoxin (reduced form 4:2) in the cytosol. 3-methyl-2-oxopentanoate dehydrogenase (ferredoxin), no gene assigned.
- Gamma-glutamyl-gamma-butyraldehyde + H2O + Nicotinamide adenine dinucleotide phosphate <-> Gamma-glutamyl-gamma aminobutyric acid + 2 H+ + Nicotinamide adenine dinucleotide phosphate - reduced in the cytosol. Gamma-glutamyl-gamma aminobutyric acid dehydrogenase (EC 1.2.1.-), no gene assigned.
- Gamma-glutamyl-gamma aminobutyric acid + H2O -> 4-Aminobutanoate + L-Glutamate in the cytosol. Gamma-glutamyl-gamma-aminobutyric acid hydrolase (EC 3.5.1.94), encoded by WP_007119454.1.
- ATP + L-Glutamate + Putrescine -> ADP + Gamma-glutamyl-putrescine + H+ + Phosphate in the cytosol. Gamma glutamyl putrescine synthase (EC 6.3.1.11), encoded by WP_007117663.1.
- Gamma-glutamyl-putrescine + H2O + O2 -> Gamma-glutamyl-gamma-butyraldehyde + Hydrogen peroxide + Ammonium in the cytosol. Gamma glutamyl putrescine oxidase, encoded by WP_007117664.1.